Organism: Vibrio aquaticus. Proteins placed by automatic annotation (unreviewed entries).

Sub-pathway: adenosylcobalamin from cob(II)yrinate a,c-diamide
Step 2 of 7: corrinoid adenosyltransferase (EC 2.5.1.17). Genes: cobO (EJ063_17910, A0A432CSL7)
  2 cob(II)alamin + reduced [electron-transfer flavoprotein] + 2 ATP = 2 adenosylcob(III)alamin + 2 triphosphate + oxidized [electron-transfer flavoprotein] + 3 H(+) [RHEA:28671]
  2 cob(II)yrinate a,c diamide + reduced [electron-transfer flavoprotein] + 2 ATP = 2 adenosylcob(III)yrinate a,c-diamide + 2 triphosphate + oxidized [electron-transfer flavoprotein] + 3 H(+) [RHEA:11528]
Step 5 of 7: adenosylcobinamide-phosphate guanylyltransferase (EC 2.7.7.62); adenosylcobinamide kinase (EC 2.7.1.156). Genes: EJ063_16160 (A0A432CT26)
  adenosylcob(III)inamide phosphate + GTP + H(+) = adenosylcob(III)inamide-GDP + diphosphate [RHEA:22712]
  adenosylcob(III)inamide + ATP = adenosylcob(III)inamide phosphate + ADP + H(+) [RHEA:15769]
  adenosylcob(III)inamide + GTP = adenosylcob(III)inamide phosphate + GDP + H(+) [RHEA:15765]
Step 7 of 7: adenosylcobinamide-GDP ribazoletransferase (EC 2.7.8.26). Genes: cobS (EJ063_16155, A0A432CTB9)
  alpha-ribazole 5'-phosphate + adenosylcob(III)inamide-GDP = adenosylcob(III)alamin 5'-phosphate + GMP + H(+) [RHEA:23560]
  alpha-ribazole + adenosylcob(III)inamide-GDP = adenosylcob(III)alamin + GMP + H(+) [RHEA:16049]

Not placed at a step:
Other members. Genes: EJ063_09350 (A0A3S0MJW9), cobQ (EJ063_00615, A0A3S0QEX8)

Pathway: adenosylcobalamin biosynthesis (cofactor biosynthesis) in Vibrio aquaticus.
